AGORA2 Paeniclostridium sordellii UMC4404, a genome-scale metabolic model of Paeniclostridium sordellii UMC4404: subsystems with one or two reactions
Reactions are grouped by the subsystem they have in other AGORA2 strains.

Benzoate degradation
1. 3-oxoadipyl-CoA thiolase, EC 2.3.1.174
   CoA + 3-Oxoadipyl-CoA -> Acetyl-CoA + Succinyl-CoA  (cytoplasm)

Tyrosine metabolism
1. 5 carboxy 2 oxohept 3 enedioate decarboxylation, EC 4.1.1.68
   5-Carboxy-2-oxohept-3-enedioate + H+ -> 2-Hydroxyhepta-2-4-dienedioate + CO2  (cytoplasm)
   Genes: Paeniclostridium_sordellii_UMC4404__.RAST.CDS.1130
2. Tyrosine Transaminase, EC 2.6.1.1, 2.6.1.5, 2.6.1.57, 2.6.1.9
   2-Oxoglutarate + L-tyrosine <-> 3-(4-hydroxyphenyl)pyruvate + L-glutamate  (cytoplasm)
   Genes: Paeniclostridium_sordellii_UMC4404__.RAST.CDS.2745 or Paeniclostridium_sordellii_UMC4404__.RAST.CDS.2411 or Paeniclostridium_sordellii_UMC4404__.RAST.CDS.146 or Paeniclostridium_sordellii_UMC4404__.RAST.CDS.2187 or Paeniclostridium_sordellii_UMC4404__.RAST.CDS.2565 or Paeniclostridium_sordellii_UMC4404__.RAST.CDS.3387 or Paeniclostridium_sordellii_UMC4404__.RAST.CDS.3505 or Paeniclostridium_sordellii_UMC4404__.RAST.CDS.1787 or Paeniclostridium_sordellii_UMC4404__.RAST.CDS.2411 or (unknown gene and Paeniclostridium_sordellii_UMC4404__.RAST.CDS.2512)

Pentose and glucuronate interconversions
1. L-arabinitol:NADP oxidoreductase, EC 1.1.1.21
   L-arabinitol + NADP+ <-> L-arabinose + H+ + NADPH  (cytoplasm)
   Genes: Paeniclostridium_sordellii_UMC4404__.RAST.CDS.251

Tryptophan metabolism
1. Acetyl Coenzyme A C-Acetyltransferase, EC 2.3.1.9
   2 Acetyl-CoA <-> Acetoacetyl-CoA + CoA  (cytoplasm)
2. Tryptophanase (L-tryptophan) irreversible
   H2O + L-tryptophan -> Indole + Ammonium + Pyruvate  (cytoplasm)
   Genes: Paeniclostridium_sordellii_UMC4404__.RAST.CDS.449

Fatty acid oxidation
1. Acetyl Coenzyme A Acp Transacylase, EC 2.3.1.38
   acyl carrier protein + Acetyl-CoA <-> Acetyl-ACP + CoA  (cytoplasm)
   Genes: Paeniclostridium_sordellii_UMC4404__.RAST.CDS.2334 and Paeniclostridium_sordellii_UMC4404__.RAST.CDS.2339
2. Malonyl Coenzyme A-Acp Transacylase, EC 2.3.1.85
   acyl carrier protein + Malonyl-CoA <-> CoA + Malonyl-[acyl-carrier protein]  (cytoplasm)
   Genes: Paeniclostridium_sordellii_UMC4404__.RAST.CDS.2336

Glutathione metabolism
1. Alanyl Aminopeptidase (Cys-Gly), EC 3.4.11.1, 3.4.11.2, 3.4.11.23, 3.4.13.-, 3.4.13.18
   L-cysteinylglycine + H2O -> L-cysteine + Glycine  (cytoplasm)
   Genes: Paeniclostridium_sordellii_UMC4404__.RAST.CDS.924 or Paeniclostridium_sordellii_UMC4404__.RAST.CDS.2121 or Paeniclostridium_sordellii_UMC4404__.RAST.CDS.1815 or Paeniclostridium_sordellii_UMC4404__.RAST.CDS.2387 or Paeniclostridium_sordellii_UMC4404__.RAST.CDS.351 or Paeniclostridium_sordellii_UMC4404__.RAST.CDS.2997 or Paeniclostridium_sordellii_UMC4404__.RAST.CDS.1523
2. Gamma-glutamyltransferase, EC 2.3.2.2
   L-cysteinylglycine + L-glutamate -> Reduced glutathione + H2O  (cytoplasm)

Sulfur metabolism
1. Sulfite reductase (ferredoxin), EC 1.8.7.1
   3 Oxidized ferredoxin + 3 H2O + Hydrogen sulfide <-> 3 Reduced ferredoxin + 2 H+ + Sulfite  (cytoplasm)
   Genes: Paeniclostridium_sordellii_UMC4404__.RAST.CDS.1884
2. Thioredoxin reductase (EC 1.8.1.9)
   H+ + NADPH + Oxidized thioredoxin <-> NADP+ + Reduced thioredoxin  (cytoplasm)
   Genes: Paeniclostridium_sordellii_UMC4404__.RAST.CDS.2716 or Paeniclostridium_sordellii_UMC4404__.RAST.CDS.2670 or Paeniclostridium_sordellii_UMC4404__.RAST.CDS.2439

Nucleotide sugar metabolism
1. Glucose-1-Phosphate Thymidylyltransferase, EC 2.7.7.24
   dTTP + D-Glucose 1-phosphate + H+ -> dTDP-glucose(2-) + Diphosphate  (cytoplasm)
   Genes: Paeniclostridium_sordellii_UMC4404__.RAST.CDS.1697
2. DTDPglucose 4, 6-Dehydratase, EC 4.2.1.46
   dTDP-glucose(2-) -> dTDP-4-dehydro-6-deoxy-alpha-D-glucose(2-) + H2O  (cytoplasm)
   Genes: Paeniclostridium_sordellii_UMC4404__.RAST.CDS.721 or Paeniclostridium_sordellii_UMC4404__.RAST.CDS.1699

tRNA Charging
1. glutamyl-tRNA reductase, EC 1.2.1.70
   L-Glutamyl-tRNA(Glu) + H+ + NADPH -> L-Glutamate 1-semialdehyde + NADP+ + tRNA (Glu)  (cytoplasm)
   Genes: Paeniclostridium_sordellii_UMC4404__.RAST.CDS.2090
2. Glutamyl-tRNA synthetase, EC 6.1.1.17
   ATP + L-glutamate + tRNA (Glu) -> AMP + L-Glutamyl-tRNA(Glu) + Diphosphate  (cytoplasm)
   Genes: Paeniclostridium_sordellii_UMC4404__.RAST.CDS.2145

Tetrahydrobiopterin metabolism
1. GTP Cyclohydrolase I, EC 3.5.4.16
   GTP + H2O -> 7,8-dihydroneopterin 3-triphosphate(4-) + Formate + H+  (cytoplasm)
   Genes: Paeniclostridium_sordellii_UMC4404__.RAST.CDS.1001

Miscellaneous
1. Carboxylic Acid Dissociation, EC 4.2.1.1
   CO2 + H2O <-> H+ + Bicarbonate  (cytoplasm)
   Genes: Paeniclostridium_sordellii_UMC4404__.RAST.CDS.3164

Naphthalene degradation
1. Spore photoproduct lyase (EC 4.1.99.-)
   2-Methylnaphthalene + Fumarate -> Naphthyl-2-methyl-succinic acid  (cytoplasm)
   Genes: Paeniclostridium_sordellii_UMC4404__.RAST.CDS.726

Unassigned
1. Oxaloacetate Decarboxylase, EC 1.1.1.38, 1.1.1.40, 4.1.1.-, 4.1.1.3
   H+ + Oxaloacetate -> CO2 + Pyruvate  (cytoplasm)
   Genes: Paeniclostridium_sordellii_UMC4404__.RAST.CDS.2660 or Paeniclostridium_sordellii_UMC4404__.RAST.CDS.956 or Paeniclostridium_sordellii_UMC4404__.RAST.CDS.2663

Oxidative phosphorylation
1. Inorganic Diphosphatase, EC 3.6.1.1
   H2O + Diphosphate -> H+ + 2 phosphate  (cytoplasm)
   Genes: Paeniclostridium_sordellii_UMC4404__.RAST.CDS.3061

Lipoate metabolism
1. RE1944, EC 2.3.1.65
   ATP + Lipoate <-> lipoyl-AMP(1-) + Diphosphate  (cytoplasm)
   Genes: Paeniclostridium_sordellii_UMC4404__.RAST.CDS.2971

Biosynthesis of siderophore group nonribosomal peptides
1. Isochorismate pyruvate-lyase (salicylate-forming), EC 4.1.99.-
   Isochorismate -> Pyruvate + Salicylic acid, o-Hydroxybenzoic acid  (cytoplasm)
   Genes: Paeniclostridium_sordellii_UMC4404__.RAST.CDS.726

Selenoamino acid metabolism
1. Selenophosphate Synthase, EC 2.7.9.3
   ATP + H2O + Selenide -> AMP + phosphate + Selenophosphate  (cytoplasm)
   Genes: Paeniclostridium_sordellii_UMC4404__.RAST.CDS.202

ROS detoxification
1. Superoxide Dismutase, EC 1.15.1.1
   2 H+ + 2 superoxide -> Hydrogen peroxide + O2  (cytoplasm)
   Genes: Paeniclostridium_sordellii_UMC4404__.RAST.CDS.1967 or Paeniclostridium_sordellii_UMC4404__.RAST.CDS.1935
2. hydrogen peroxide reductase (thioredoxin), EC 1.11.1.7
   Hydrogen peroxide + Reduced thioredoxin -> 2 H2O + Oxidized thioredoxin  (cytoplasm)
   Genes: Paeniclostridium_sordellii_UMC4404__.RAST.CDS.2669 or Paeniclostridium_sordellii_UMC4404__.RAST.CDS.2440 or Paeniclostridium_sordellii_UMC4404__.RAST.CDS.2717

Lipopolysaccharide biosynthesis
1. dTDP-4-dehydrorhamnose reductase, reversible, EC 1.1.1.133
   dTDP-4-dehydro-6-deoxy-L-mannose(2-) + H+ + NADPH <-> dTDP-L-rhamnose + NADP+  (cytoplasm)
   Genes: Paeniclostridium_sordellii_UMC4404__.RAST.CDS.1700

Others
1. Peptide-methionine thioredoxin-disulfide S-oxidoreductase
   H2O + Peptide-L-methionine + Oxidized thioredoxin <-> Peptide-L-methionine (R)-S-oxide + Reduced thioredoxin  (cytoplasm)
   Genes: Paeniclostridium_sordellii_UMC4404__.RAST.CDS.3172